A KEGG organism pathway
Organism: Kutzneria buriramensis (Prokaryotes > Bacteria > Actinomycetota > Kutzneria)
Derived from the reference map by orthology, which does not show that the pathway is active here.
Only part of this genome's gene assignments is listed here.

Genes:
- rplA (Q4V65_28990): large subunit ribosomal protein L1 [K02863]
- rplJ (Q4V65_29000): large subunit ribosomal protein L10 [K02864]
- rplN (Q4V65_29175): large subunit ribosomal protein L14 [K02874]
- rplO (Q4V65_29220): large subunit ribosomal protein L15 [K02876]
- rplP (Q4V65_29160): large subunit ribosomal protein L16 [K02878]
- rplQ (Q4V65_29280): large subunit ribosomal protein L17 [K02879]
- rplR (Q4V65_29205): large subunit ribosomal protein L18 [K02881]
- rplT (Q4V65_39330): large subunit ribosomal protein L20 [K02887]
- rplU (Q4V65_16115): large subunit ribosomal protein L21 [K02888]
- rplV (Q4V65_29150): large subunit ribosomal protein L22 [K02890]
- rplW (Q4V65_29135): large subunit ribosomal protein L23 [K02892]
- rplX (Q4V65_29180): large subunit ribosomal protein L24 [K02895]
- Q4V65_22060: 50S ribosomal protein L25/general stress protein Ctc [K02897]
- rpmA (Q4V65_16110): large subunit ribosomal protein L27 [K02899]
- rpmB (Q4V65_22530): large subunit ribosomal protein L28 [K02902]
- rpmB (Q4V65_33020): large subunit ribosomal protein L28 [K02902]
- rpmC (Q4V65_29165): large subunit ribosomal protein L29 [K02904]
- rplC (Q4V65_29125): large subunit ribosomal protein L3 [K02906]
- rpmD (Q4V65_29215): large subunit ribosomal protein L30 [K02907]
- rpmF (Q4V65_22515): large subunit ribosomal protein L32 [K02911]
- rpmF (Q4V65_33120): large subunit ribosomal protein L32 [K02911]
- rpmG (Q4V65_22535): large subunit ribosomal protein L33 [K02913]
- rpmG (Q4V65_28950): large subunit ribosomal protein L33 [K02913]
- rpmH (Q4V65_25835): large subunit ribosomal protein L34 [K02914]
- rpmI (Q4V65_39325): large subunit ribosomal protein L35 [K02916]
- rpmJ (Q4V65_29255): large subunit ribosomal protein L36 [K02919]
- rplE (Q4V65_29185): large subunit ribosomal protein L5 [K02931]
- rplL (Q4V65_29005): large subunit ribosomal protein L7/L12 [K02935]
- rplI (Q4V65_26140): large subunit ribosomal protein L9 [K02939]
- rpsA (Q4V65_13120): small subunit ribosomal protein S1 [K02945]
- rpsK (Q4V65_29265): small subunit ribosomal protein S11 [K02948]
- rpsL (Q4V65_29100): small subunit ribosomal protein S12 [K02950]
- rpsM (Q4V65_29260): small subunit ribosomal protein S13 [K02952]
- rpsO (Q4V65_33940): small subunit ribosomal protein S15 [K02956]
- rpsP (Q4V65_33330): small subunit ribosomal protein S16 [K02959]
- rpsQ (Q4V65_29170): small subunit ribosomal protein S17 [K02961]
- rpsR (Q4V65_22545): small subunit ribosomal protein S18 [K02963]
- rpsR (Q4V65_26145): small subunit ribosomal protein S18 [K02963]
- rpsS (Q4V65_29145): small subunit ribosomal protein S19 [K02965]
- rpsB (Q4V65_33425): small subunit ribosomal protein S2 [K02967]
- rpsC (Q4V65_29155): small subunit ribosomal protein S3 [K02982]
- rpsD (Q4V65_29270): small subunit ribosomal protein S4 [K02986]
- rpsE (Q4V65_29210): small subunit ribosomal protein S5 [K02988]
- rpsF (Q4V65_26155): small subunit ribosomal protein S6 [K02990]
- rpsG (Q4V65_29105): small subunit ribosomal protein S7 [K02992]
- rpsH (Q4V65_29195): small subunit ribosomal protein S8 [K02994]
- rpsI (Q4V65_29360): small subunit ribosomal protein S9 [K02996]

This pathway is Ribosome - Kutzneria buriramensis.
KEGG pathway kbr03010
Class: Genetic Information Processing > Translation
